Pyridoxal 5'-phosphate biosynthesis in Pseudonocardia petroleophila

Class: Cofactor biosynthesis. Proteins placed by automatic annotation (unreviewed entries).

Member: pyridoxal 5'-phosphate synthase (glutamine hydrolyzing) (EC 4.3.3.6). Genes: pdxS (H6H00_22110, A0A7G7MSK3)
  aldehydo-D-ribose 5-phosphate + D-glyceraldehyde 3-phosphate + L-glutamine = pyridoxal 5'-phosphate + L-glutamate + phosphate + 3 H2O + H(+) [RHEA:31507]
Member: pyridoxal 5'-phosphate synthase (glutamine hydrolyzing) (EC 4.3.3.6); glutaminase (EC 3.5.1.2). Genes: pdxT (H6H00_22155, A0A7G7MSK4)
  aldehydo-D-ribose 5-phosphate + D-glyceraldehyde 3-phosphate + L-glutamine = pyridoxal 5'-phosphate + L-glutamate + phosphate + 3 H2O + H(+) [RHEA:31507]
  L-glutamine + H2O = L-glutamate + NH4(+) [RHEA:15889]
